Tetrahydrofolate interconversion in Harpegnathos saltator

Class: One-carbon metabolism. Proteins placed by automatic annotation (unreviewed entries).

Member: glycine hydroxymethyltransferase (EC 2.1.2.1). Genes: EAI_04178 (E2BIS2)
  (6R)-5,10-methylene-5,6,7,8-tetrahydrofolate + glycine + H2O = (6S)-5,6,7,8-tetrahydrofolate + L-serine [RHEA:15481]
Member: methenyltetrahydrofolate cyclohydrolase (EC 3.5.4.9); methylenetetrahydrofolate dehydrogenase (NADP(+)) (EC 1.5.1.5); formate--tetrahydrofolate ligase (EC 6.3.4.3). Genes: EAI_02665 (E2B989)
  (6R)-5,10-methenyltetrahydrofolate + H2O = (6R)-10-formyltetrahydrofolate + H(+) [RHEA:23700]
  (6R)-5,10-methylene-5,6,7,8-tetrahydrofolate + NADP(+) = (6R)-5,10-methenyltetrahydrofolate + NADPH [RHEA:22812]
  (6S)-5,6,7,8-tetrahydrofolate + formate + ATP = (6R)-10-formyltetrahydrofolate + ADP + phosphate [RHEA:20221]
Other members. Genes: EAI_17391 (E2BRU9)
